One subsystem of KBase model GCF_000022205.1, a genome-scale metabolic model of Halorubrum lacusprofundi ATCC 49239: 14 reactions and 12 genes.
The model file names no subsystems; reactions are grouped by the subsystem or pathway that their identifiers have in BiGG, VMH, KEGG or MetaCyc, so a group may be only a fragment of its pathway.

1. L-Tyrosine:2-oxoglutarate aminotransferase, EC 2.6.1.1, 2.6.1.5, 2.6.1.57
   2-Oxoglutarate + L-Tyrosine ⇌ L-Glutamate + p-hydroxyphenylpyruvate  (cytosol)
   Genes: (HLAC_RS06535 and HLAC_RS04590 and HLAC_RS17095 and HLAC_RS06915 and HLAC_RS07845 and HLAC_RS04120) or hisC
   KEGG R00734

2. Chorismate hydroxymutase, EC 5.4.4.2, 5.4.99.6
   Chorismate ⇌ Isochorismate  (cytosol)
   Genes: HLAC_RS07360 or HLAC_RS07360
   KEGG R01717

3. 2-succinyl-5-enolpyruvyl-6-hydroxy-3-cyclohexene-1-carboxylate synthase, EC 2.2.1.9
   2-Oxoglutarate + H+ + Isochorismate → CO2 + 2-Succinyl-5-enolpyruvyl-6-hydroxy-3-cyclohexene-1-carboxylate  (cytosol)
   Genes: menD
   KEGG R08165

4. 2-succinyl-6-hydroxy-2,4-cyclohexadiene-1-carboxylate synthase, EC 4.2.99.20
   2-Succinyl-5-enolpyruvyl-6-hydroxy-3-cyclohexene-1-carboxylate → Pyruvate + SHCHC  (cytosol)
   KEGG R08166

5. (1R,6R)-6-hydroxy-2-succinylcyclohexa-2,4-diene-1-carboxylate hydrolyase (2-succinylbenzoate-forming), EC 4.2.1.113
   SHCHC → H2O + Succinylbenzoate  (cytosol)
   Genes: HLAC_RS05815
   KEGG R04031

6. O-Succinylbenzoate:CoA ligase (AMP-forming), EC 6.2.1.26
   ATP + CoA + Succinylbenzoate → PPi + AMP + H+ + Succinylbenzoyl-CoA  (cytosol)
   Genes: HLAC_RS07405
   KEGG R04030

7. O-Succinylbenzoyl-CoA 1,4-dihydroxy-2-naphthoate-lyase, EC 4.1.3.36
   Succinylbenzoyl-CoA → CoA + 1-4-Dihydroxy-2-naphthoate  (cytosol)
   Genes: HLAC_RS10695
   KEGG R04150

8. 4-(2-carboxyphenyl)-4-oxobutanoyl-CoA dehydratase (cyclizing), EC 4.1.3.36
   H+ + Succinylbenzoyl-CoA → H2O + 1,4-Dihydroxy-2-naphthoyl-CoA  (cytosol)
   Genes: HLAC_RS10695
   KEGG R07263

9. rxn03397_c0, EC 2.1.1.201
   S-Adenosyl-L-methionine + 2-Octaprenyl-6-methoxy-1,4-benzoquinone → S-Adenosyl-homocysteine + H+ + 2-Octaprenyl-3-methyl-6-methoxy-1,4-benzoquinone  (cytosol)
   KEGG R04990

10. 2-Octaprenyl-3-methyl-6-methoxy-1,4-benzoquinone ,NADPH2:oxygen oxidoreductase, EC 1.14.13.-
   NADPH + O2 + H+ + 2-Octaprenyl-3-methyl-6-methoxy-1,4-benzoquinone → H2O + NADP + 2-Octaprenyl-3-methyl-5-hydroxy-6-methoxy-1,4-benzoquinone  (cytosol)
   KEGG R06146

11. 3-demethylubiquinone-9 3-o-methyltransferase, EC 2.1.1.64
   S-Adenosyl-L-methionine + 2-Octaprenyl-3-methyl-5-hydroxy-6-methoxy-1,4-benzoquinone → S-Adenosyl-homocysteine + H+ + Ubiquinone-8  (cytosol)
   KEGG R05614

12. all-trans-octaprenyl-diphosphate:4-hydroxybenzoate 3-octaprenyltransferase, EC 2.5.1.-, 2.5.1.39
   4-Hydroxybenzoate + Farnesylfarnesylgeraniol → PPi + H+ + 3-Octaprenyl-4-hydroxybenzoate  (cytosol)
   KEGG R05615

13. 3-octaprenyl-4-hydroxybenzoate carboxy-lyase, EC 4.1.1.-
   H+ + 3-Octaprenyl-4-hydroxybenzoate → CO2 + 2-Octaprenylphenol  (cytosol)
   KEGG R04986

14. S-adenosyl-L-methionine:3-(all-trans-octaprenyl)benzene-1,2-diol 2-O-methyltransferase, EC 2.1.1.222
   S-Adenosyl-L-methionine + 2-Octaprenyl-6-hydroxyphenol → S-Adenosyl-homocysteine + H+ + 2-Octaprenyl-6-methoxyphenol  (cytosol)
   KEGG R04988

Genes: HLAC_RS10695, HLAC_RS06535, HLAC_RS04590, HLAC_RS17095, HLAC_RS06915, HLAC_RS07845, HLAC_RS04120, hisC, menD, HLAC_RS07405, HLAC_RS07360, HLAC_RS05815

Subsystem: Ubiquinone and other terpenoid-quinone biosynthesis